Tetrahydrofolate biosynthesis in Colwellia demingiae

Class: Cofactor biosynthesis. Proteins placed by automatic annotation (unreviewed entries).

Sub-pathway: 2-amino-4-hydroxy-6-hydroxymethyl-7,8-dihydropteridine diphosphate from 7,8-dihydroneopterin triphosphate
Step 3 of 4: dihydroneopterin aldolase (EC 4.1.2.25); 7,8-dihydroneopterin epimerase (EC 5.1.99.8). Genes: folB (ESZ36_09250, A0A5C6QI75)
  7,8-dihydroneopterin = 6-hydroxymethyl-7,8-dihydropterin + glycolaldehyde [RHEA:10540]
  7,8-dihydroneopterin = 7,8-dihydromonapterin [RHEA:45328]

Sub-pathway: 7,8-dihydrofolate from 2-amino-4-hydroxy-6-hydroxymethyl-7,8-dihydropteridine diphosphate and 4-aminobenzoate
Step 1 of 2: dihydropteroate synthase (EC 2.5.1.15). Genes: folP (ESZ36_11820, A0A5C6QH96)
  (7,8-dihydropterin-6-yl)methyl diphosphate + 4-aminobenzoate = 7,8-dihydropteroate + diphosphate [RHEA:19949]
Step 2 of 2: tetrahydrofolate synthase (EC 6.3.2.17); dihydrofolate synthase (EC 6.3.2.12). Genes: folC (ESZ36_13665, A0A5C6QFH0)
  (6S)-5,6,7,8-tetrahydrofolyl-(gamma-L-Glu)(n) + L-glutamate + ATP = (6S)-5,6,7,8-tetrahydrofolyl-(gamma-L-Glu)(n+1) + ADP + phosphate + H(+) [RHEA:10580]
  7,8-dihydropteroate + L-glutamate + ATP = 7,8-dihydrofolate + ADP + phosphate + H(+) [RHEA:23584]
  (6R)-5,10-methylenetetrahydrofolyl-(gamma-L-Glu)(n) + L-glutamate + ATP = (6R)-5,10-methylenetetrahydrofolyl-(gamma-L-Glu)(n+1) + ADP + phosphate + H(+) [RHEA:51912]
  10-formyltetrahydrofolyl-(gamma-L-Glu)(n) + L-glutamate + ATP = 10-formyltetrahydrofolyl-(gamma-L-Glu)(n+1) + ADP + phosphate + H(+) [RHEA:51904]

Sub-pathway: 5,6,7,8-tetrahydrofolate from 7,8-dihydrofolate
Step 1 of 1: dihydrofolate reductase (EC 1.5.1.3). Genes: folA (ESZ36_08320, A0A5C6QID1)
  (6S)-5,6,7,8-tetrahydrofolate + NADP(+) = 7,8-dihydrofolate + NADPH + H(+) [RHEA:15009]

Not placed at a step:
Other members. Genes: folK (ESZ36_20910, A0A5C6Q600), folK (ESZ36_09390, A0A5C6QIE5), folK (ESZ36_09245, A0A5C6QIS8)
